Pathway: Streptomycin biosynthesis - Candidatus Nitrosotenuis cloacae
KEGG pathway tah00521
Organism: Candidatus Nitrosotenuis cloacae (Prokaryotes > Archaea > Nitrososphaerota > Nitrosotenuis)
Genes are placed on KEGG's reference pathway by orthology. The organism may not use every step.
Class: Metabolism > Biosynthesis of other secondary metabolites

dTDP-L-Rha biosynthesis, Glc-1P => dTDP-L-Rha (module M00793, complete in this genome):
(1) D-Glucose 1-phosphate => dTDP-glucose. dTTP + D-Glucose 1-phosphate <=> Diphosphate + dTDP-glucose (R02328, EC 2.7.7.24). Catalysed by glucose-1-phosphate thymidylyltransferase: SU86_006965.
(2) dTDP-glucose => dTDP-4-oxo-6-deoxy-D-glucose. dTDP-glucose <=> dTDP-4-oxo-6-deoxy-D-glucose + H2O (R06513, EC 4.2.1.46). Catalysed by dTDP-glucose 4,6-dehydratase: SU86_006970.
(3) dTDP-4-oxo-6-deoxy-D-glucose <=> dTDP-4-dehydro-beta-L-rhamnose (R06514, EC 5.1.3.13). Catalysed by dTDP-4-dehydrorhamnose 3,5-epimerase: SU86_007000.
(4) dTDP-4-dehydro-beta-L-rhamnose => dTDP-L-rhamnose. dTDP-L-rhamnose + NADP+ <=> dTDP-4-dehydro-beta-L-rhamnose + NADPH + H+ (R02777, EC 1.1.1.133). Catalysed by dTDP-4-dehydrorhamnose reductase: SU86_006990.

Further reactions:
* D-Glucose 1-phosphate <=> D-Glucose 6-phosphate (R08639, EC 5.4.2.2). Catalysed by phosphomannomutase / phosphoglucomutase: SU86_007800.
* D-Glucose 6-phosphate <=> 1D-myo-Inositol 3-phosphate (R07324, EC 5.5.1.4). Catalysed by myo-inositol-1-phosphate synthase: SU86_004000.
* 1D-myo-Inositol 3-phosphate => myo-Inositol. 1D-myo-Inositol 3-phosphate + H2O <=> myo-Inositol + Orthophosphate (R01187, EC 3.1.3.25). Catalysed by myo-inositol-1(or 4)-monophosphatase: SU86_008005.

Modules complete in this genome:
* dTDP-L-Rha biosynthesis, Glc-1P => dTDP-L-Rha (M00793)
